Organism: Erigeron canadensis
Source: MapMan bin assignment (PLAZA 5.0)

Genes assigned to this bin (1):
- ECA236G4352

MapMan bin: Redox homeostasis > glutathione-based redox regulation > glutathione S-transferase activities > class TCHQD glutathione S-transferase
Identifier: 10.3.3.6
Parent bin: Redox homeostasis > glutathione-based redox regulation > glutathione S-transferase activities
